Glycerol fermentation in Colletotrichum trifolii

Class: Polyol metabolism. Proteins placed by automatic annotation (unreviewed entries).

Sub-pathway: glycerone phosphate from glycerol (oxidative route)
Step 2 of 2: glycerone kinase (EC 2.7.1.29); triokinase (EC 2.7.1.28). Genes: DAK (CTRI78_v009953, A0A4R8QPB2), dak1-1 (CTRI78_v009516, A0A4R8QUV3), dak1-0 (CTRI78_v005021, A0A4R8RMR4)
  dihydroxyacetone + ATP = dihydroxyacetone phosphate + ADP + H(+) [RHEA:15773]
  D-glyceraldehyde + ATP = D-glyceraldehyde 3-phosphate + ADP + H(+) [RHEA:13941]
